Sulfur relay system - Neisseria subflava
KEGG pathway nsf04122
Organism: Neisseria subflava (Prokaryotes > Bacteria > Betaproteobacteria > Neisseria)
Projected from a reference pathway through KEGG orthologs, so not all of it need apply to this organism.
Class: Genetic Information Processing > Folding, sorting and degradation

Ubiquitin and ubiquitin-like proteins (Ubls) are signalling messengers that control many cellular functions, such as cell proliferation, apoptosis, and DNA repair. It is suggested that Ub-protein modification evolved from prokaryotic sulfurtransfer systems. Molybdenum cofactor (Moco) and thiamin are sulfur-containing cofactors whose biosynthesis includes a key sulfur transfer step that uses unique sulfur carrier proteins, MoaD and ThiS. Ubiquitin, MoaD, and ThiS are all structurally related proteins whose C-termini are activated through adenylation by homologous E1-like enzymes. s2T biosynthesis may share similar chemistry with Moco and thiamin synthesis. In Saccharomyces cerevisiae, Urm1 and Uba4 function as part of a ubl protein conjugation system, though they have sequence homology to bacterial sulfur-transfer enzymes and the ability to function in sulfur transfer.

## Interactions and regulation (reference wiring, genes placed by orthology)
- Key: -> activation, -| inhibition, => induced expression, =| repressed expression, --- binding, -+- dissociation, ..> indirect effect, -/- lost interaction, ... state change.
- iscS -> FAH66_02060 [tusA]
- iscS -> FAH66_00100 [moeB]

## Genes
- iscS (FAH66_03480): IscS subfamily cysteine desulfurase [K04487; EC 2.8.1.7]
- FAH66_02060: hypothetical protein [K04085; EC 2.8.1.-]
- mnmA (FAH66_02030): tRNA 2-thiouridine(34) synthase MnmA [K00566; EC 2.8.1.13]
- FAH66_00100: HesA/MoeB/ThiF family protein [K21029; EC 2.7.7.80]
- FAH66_00095: cyclic pyranopterin monophosphate synthase MoaC [K03637; EC 4.6.1.17]
- thiS (FAH66_07730): sulfur carrier protein ThiS [K03154]
